FMN biosynthesis in Oryza meridionalis

Class: Cofactor biosynthesis. Proteins placed by automatic annotation (unreviewed entries).

Other members. Genes: OMERI10G09470 (A0A0E0EYP8)
